Glutathione biosynthesis in Psilopogon haemacephalus

Class: Sulfur metabolism. Proteins placed by automatic annotation (unreviewed entries).

Sub-pathway: glutathione from L-cysteine and L-glutamate
Step 1 of 2: glutamate--cysteine ligase (EC 6.3.2.2). Genes: Gclc (PSIHAE_R04946, A0A7K9BQH3)
  L-cysteine + L-glutamate + ATP = gamma-L-glutamyl-L-cysteine + ADP + phosphate + H(+) [RHEA:13285]
Step 2 of 2: glutathione synthase (EC 6.3.2.3). Genes: Gss (PSIHAE_R11685, A0A7K9CG86)
  gamma-L-glutamyl-L-cysteine + glycine + ATP = glutathione + ADP + phosphate + H(+) [RHEA:13557]
  gamma-L-glutamyl-(2S)-2-aminobutanoate + glycine + ATP = ophthalmate + ADP + phosphate + H(+) [RHEA:72075]

Not placed at a step:
Other members. Genes: Gclm (PSIHAE_R06278, A0A7K9C9D5)
